Fructose and mannose metabolism - Moritella viscosa
KEGG pathway mvs00051
Organism: Moritella viscosa (Prokaryotes > Bacteria > other Gammaproteobacteria > Moritella)
Genes are placed on KEGG's reference pathway by orthology. The organism may not use every step.
Class: Metabolism > Carbohydrate metabolism

GDP-L-Fuc biosynthesis, GDP-Man => GDP-L-Fuc (module M01016, complete in this genome):
Step 1: GDP-mannose => GDP-4-dehydro-6-deoxy-D-mannose. GDP-mannose <=> GDP-4-dehydro-6-deoxy-D-mannose + H2O (R00888, EC 4.2.1.47). Catalysed by GDPmannose 4,6-dehydratase: gmd (MVIS_3767).
Step 2: GDP-4-dehydro-6-deoxy-D-mannose => GDP-L-fucose. GDP-L-fucose + NADP+ <=> GDP-4-dehydro-6-deoxy-D-mannose + NADPH + H+ (R05692, EC 1.1.1.271). Catalysed by GDP-L-fucose synthase: fcl (MVIS_3766).

GDP-Man biosynthesis, Man => GDP-Man (module M01015, partly present):
Step 1: D-Mannose => D-Mannose 6-phosphate. Reaction R01326. No gene is listed for this step.
Step 2: D-Mannose 6-phosphate <=> D-Mannose 1-phosphate (R01818, EC 5.4.2.8). Catalysed by phosphomannomutase: MVIS_3259, rfbB (MVIS_3762).
Step 3: D-Mannose 1-phosphate => GDP-mannose. GTP + D-Mannose 1-phosphate <=> Diphosphate + GDP-mannose (R00885, EC 2.7.7.13). Catalysed by mannose-1-phosphate guanylyltransferase: manC (MVIS_3764).

Further reactions:
  D-Fructose 6-phosphate => D-Fructose 1,6-bisphosphate. ATP + D-Fructose 6-phosphate <=> ADP + D-Fructose 1,6-bisphosphate (R00756, EC 2.7.1.11). Catalysed by 6-phosphofructokinase 1: pfkA (MVIS_2798).
  D-Fructose 1,6-bisphosphate => D-Fructose 6-phosphate. D-Fructose 1,6-bisphosphate + H2O <=> D-Fructose 6-phosphate + Orthophosphate (R00762, EC 3.1.3.11). Catalysed by fructose-1,6-bisphosphatase II: glpX (MVIS_0208); fructose-1,6-bisphosphatase I: fbp (MVIS_1380).
  D-Fructose 1,6-bisphosphate <=> D-Glyceraldehyde 3-phosphate. D-Fructose 1,6-bisphosphate <=> Glycerone phosphate + D-Glyceraldehyde 3-phosphate (R01068, EC 4.1.2.13). Catalysed by fructose-bisphosphate aldolase, class II: fbaA (MVIS_0835).
  D-Glyceraldehyde 3-phosphate <=> Glycerone phosphate (R01015, EC 5.3.1.1). Catalysed by triosephosphate isomerase (TIM): tpiA (MVIS_2797).
  D-Fructose 1-phosphate <=> Glycerone phosphate + D-Glyceraldehyde (R02568, EC 4.1.2.13). Catalysed by fructose-bisphosphate aldolase, class II: fbaA.
  D-Fructose 1-phosphate => D-Fructose 1,6-bisphosphate. ATP + D-Fructose 1-phosphate <=> ADP + D-Fructose 1,6-bisphosphate (R13203, EC 2.7.1.56). Catalysed by 1-phosphofructokinase: fruK (MVIS_3096).
  D-Fructose => D-Fructose 1-phosphate. Protein N(pi)-phospho-L-histidine + D-Fructose <=> Protein histidine + D-Fructose 1-phosphate (R03232, EC 2.7.1.202). Catalysed by fructose PTS system EIIBC or EIIC component: fruA (MVIS_3095).
  D-Mannitol 1-phosphate <=> Mannitol. D-Mannitol 1-phosphate + H2O <=> Mannitol + Orthophosphate (R02167, EC 3.1.3.22). Catalysed by mannitol-1-/sugar-/sorbitol-6-phosphatase: MVIS_1438.

Modules complete in this genome:
  GDP-L-Fuc biosynthesis, GDP-Man => GDP-L-Fuc (M01016)
